# Lipid metabolism > lipid degradation > triacylglycerol lipase activities > diacyl-/triacylglycerol lipase activities > lipase (LIP)

Organism: Lotus japonicus
Source: MapMan bin assignment (PLAZA 5.0)

Genes assigned to this bin (6):
Lj6g0001469, Lj1g0019288, Lj5g0008199, LjContig00029g0008860, Lj6g0004736, Lj2g0015828

Identifier: 5.7.1.2.2
Parent bin: Lipid metabolism > lipid degradation > triacylglycerol lipase activities > diacyl-/triacylglycerol lipase activities
